Organism: Oryza sativa ssp. indica
Source: MapMan bin assignment (PLAZA 5.0)

Genes assigned to this bin (2):
- OsR498G0022237700.01
- OsR498G1018217100.01

MapMan bin: Photosynthesis > photophosphorylation > cytochrome b6/f complex > assembly > CCS cytochrome f/c6 maturation system (system II) > assembly factor (CcsA)
Identifier: 1.1.2.9.2.1
Parent bin: Photosynthesis > photophosphorylation > cytochrome b6/f complex > assembly > CCS cytochrome f/c6 maturation system (system II)
